One subsystem of AGORA2 Fournierella massiliensis DSM 100451, a genome-scale metabolic model of Fournierella massiliensis DSM 100451, version 2.01: 16 reactions and 12 genes.

- D-glucose [periplasm] + Water [periplasm] + Ubiquinone-8 [cytosol] => D-gluconate [periplasm] + proton [periplasm] + Ubiquinol-8 [cytosol]. Glucose dehydrogenase (ubiquinone-8 as acceptor), periplasmatic, no gene assigned.
- ATP + D-gluconate => 6-Phospho-D-gluconate + ADP + proton in the cytosol. gluconokinase (EC 2.7.1.12), no gene assigned.
- 6-Phospho-D-gluconate => 2-Dehydro-3-deoxy-D-gluconate 6-phosphate + Water in the cytosol. 6-phosphogluconate dehydratase (EC 4.2.1.12), no gene assigned.
- 2-Dehydro-3-deoxy-D-gluconate 6-phosphate => Glyceraldehyde 3-phosphate + Pyruvate in the cytosol. 2-dehydro-3-deoxy-phosphogluconate aldolase (EC 4.1.2.14), no gene assigned.
- 2-deoxy-D-ribose 5-phosphate(2-) <=> Acetaldehyde + Glyceraldehyde 3-phosphate in the cytosol. 2-Deoxy-D-ribose-5-phosphate acetaldehyde-lyase (EC 4.1.2.4), encoded by BN3267_RS05620.
- Glyceraldehyde 3-phosphate + Sedoheptulose 7-phosphate <=> D-Erythrose 4-phosphate + D-Fructose 6-phosphate in the cytosol. Transaldolase (EC 2.2.1.2), encoded by BN3267_RS11005.
- Sedoheptulose 1,7-bisphosphate <=> Dihydroxyacetone phosphate + D-Erythrose 4-phosphate in the cytosol. Sedoheptulose 1,7-bisphosphate D-glyceraldehyde-3-phosphate-lyase (EC 4.1.2.13), encoded by BN3267_RS06790.
- D-Erythrose 4-phosphate + D-xylulose 5-phosphate(2-) <=> D-Fructose 6-phosphate + Glyceraldehyde 3-phosphate in the cytosol. Transketolase (EC 2.2.1.1), encoded by BN3267_RS02140 or BN3267_RS02135.
- alpha-D-Ribose 5-phosphate + D-xylulose 5-phosphate(2-) <=> Glyceraldehyde 3-phosphate + Sedoheptulose 7-phosphate in the cytosol. Transketolase (EC 2.2.1.1), encoded by BN3267_RS02140 or BN3267_RS02135.
- ATP + Sedoheptulose 7-phosphate => ADP + proton + Sedoheptulose 1,7-bisphosphate in the cytosol. ATPSedoheptulose 7-phosphate 1-phosphotransferase (EC 2.7.1.11), encoded by BN3267_RS02450 or BN3267_RS05390.
- alpha-D-Ribose 1-phosphate <=> alpha-D-Ribose 5-phosphate in the cytosol. Phosphopentomutase (EC 5.4.2.-, 5.4.2.2, 5.4.2.7), encoded by BN3267_RS16395.
- ATP + alpha-D-Ribose 5-phosphate <=> AMP + proton + 5-Phospho-alpha-D-ribose 1-diphosphate in the cytosol. Phosphoribosylpyrophosphate Synthetase (EC 2.7.6.1), encoded by BN3267_RS11230.
- alpha-D-Ribose 5-phosphate <=> D-ribulose 5-phosphate(2-) in the cytosol. Ribose-5-Phosphate Isomerase (EC 5.3.1.6), encoded by BN3267_RS03070.
- D-ribulose 5-phosphate(2-) <=> D-xylulose 5-phosphate(2-) in the cytosol. Ribulose 5-Phosphate 3-Epimerase (EC 5.1.3.1), encoded by BN3267_RS01315.
- ATP + D-xylulose => ADP + proton + D-xylulose 5-phosphate(2-) in the cytosol. Xylulokinase (EC 2.7.1.17), encoded by BN3267_RS12745.
- 2-Deoxy-D-ribose 1-phosphate <=> 2-deoxy-D-ribose 5-phosphate(2-) in the cytosol. 2-Deoxy-D-Ribose 1-Phosphate 1, 5-Phosphomutase Ec:5.4.2.7, encoded by BN3267_RS16395.

Genes: BN3267_RS05620, BN3267_RS06790, BN3267_RS02450, BN3267_RS05390, BN3267_RS16395, BN3267_RS11230, BN3267_RS01315, BN3267_RS03070, BN3267_RS11005, BN3267_RS02140, BN3267_RS02135, BN3267_RS12745

Subsystem: Pentose phosphate pathway